# Biosynthesis of various plant secondary metabolites - Luteibacter aegosomaticola
KEGG pathway laes00999
Organism: Luteibacter aegosomaticola (Prokaryotes > Bacteria > other Gammaproteobacteria > Luteibacter)
Projected from a reference pathway through KEGG orthologs, so not all of it need apply to this organism.
Class: Metabolism > Biosynthesis of other secondary metabolites

Reactions:
  L-Methionine => S-Adenosyl-L-methionine. Orthophosphate + Diphosphate + S-Adenosyl-L-methionine <=> ATP + L-Methionine + H2O (R00177, EC 2.5.1.6). Catalysed by S-adenosylmethionine synthetase: metK (L2Y96_03815).
  cis-beta-D-Glucosyl-2-hydroxycinnamate => cis-2-Hydroxycinnamate. cis-beta-D-Glucosyl-2-hydroxycinnamate + H2O <=> cis-2-Hydroxycinnamate + D-Glucose (R04998, EC 3.2.1.21). Catalysed by beta-glucosidase: L2Y96_10615, L2Y96_22250, L2Y96_00670, L2Y96_07155.
  3-Dehydroshikimate => 3,5-Dehydroshikimate. 3-Dehydroshikimate + NADP+ <=> 3,5-Dehydroshikimate + NADPH + H+ (R12885, EC 1.1.1.25). Catalysed by shikimate dehydrogenase: aroE (L2Y96_22700).
